Organism: Rattus norvegicus (translated from human by orthology)

Regulation collected from pathway and interaction resources:
1. A6HIJ2 acts on [this gene product] [SPIKE; PMID 18418398]
2. A6HIJ2 induces transcription of [this gene product] [HTRI, HTRIdb, PAZAR, DoRothEA confidence D; PMID 18418398]

Target: Onecut2
Identifier: A0A0G2KA21